L-valine biosynthesis in Tindallia magadiensis

Class: Amino-acid biosynthesis. Proteins placed by automatic annotation (unreviewed entries).

Sub-pathway: L-valine from pyruvate
Step 1 of 4: acetolactate synthase (EC 2.2.1.6). Genes: SAMN05192551_10747 (A0A1I3FUG7), SAMN05192551_10751 (A0A1I3FUW0), SAMN05192551_10768 (A0A1I3FVU1), SAMN05192551_10769 (A0A1I3FVV4)
  2 pyruvate + H(+) = (2S)-2-acetolactate + CO2 [RHEA:25249]
Step 2 of 4: ketol-acid reductoisomerase (NADP(+)) (EC 1.1.1.86); ketol-acid reductoisomerase [NAD(P)(+)] (EC 1.1.1.383). Genes: ilvC (SAMN05192551_10748, A0A1I3FUV4)
  (2R)-2,3-dihydroxy-3-methylbutanoate + NADP(+) = (2S)-2-acetolactate + NADPH + H(+) [RHEA:22068]
  (2R,3R)-2,3-dihydroxy-3-methylpentanoate + NADP(+) = (S)-2-ethyl-2-hydroxy-3-oxobutanoate + NADPH + H(+) [RHEA:13493]
Step 3 of 4: dihydroxy-acid dehydratase (EC 4.2.1.9). Genes: ilvD (SAMN05192551_105181, A0A1I3EUM0)
  (2R)-2,3-dihydroxy-3-methylbutanoate = 3-methyl-2-oxobutanoate + H2O [RHEA:24809]
  (2R,3R)-2,3-dihydroxy-3-methylpentanoate = (S)-3-methyl-2-oxopentanoate + H2O [RHEA:27694]
Step 4 of 4: branched-chain-amino-acid transaminase (EC 2.6.1.42). Genes: SAMN05192551_104154 (A0A1I3DXS5)
  L-valine + 2-oxoglutarate = 3-methyl-2-oxobutanoate + L-glutamate [RHEA:24813]
  L-isoleucine + 2-oxoglutarate = (S)-3-methyl-2-oxopentanoate + L-glutamate [RHEA:24801]
  L-leucine + 2-oxoglutarate = 4-methyl-2-oxopentanoate + L-glutamate [RHEA:18321]
